Glutathione metabolism - Rathayibacter rathayi
KEGG pathway rry00480
Organism: Rathayibacter rathayi (Prokaryotes > Bacteria > Actinomycetota > Rathayibacter)
Projected from a reference pathway through KEGG orthologs, so not all of it need apply to this organism.
Class: Metabolism > Metabolism of other amino acids

Reactions:
- L-Glutamate => gamma-L-Glutamyl-L-cysteine. ATP + L-Glutamate + L-Cysteine <=> ADP + Orthophosphate + gamma-L-Glutamyl-L-cysteine (R00894, EC 6.3.2.2). Catalysed by glutamate---cysteine ligase / carboxylate-amine ligase: C1O28_06820.
- Glutathione => Glutathione disulfide. Hydrogen peroxide + 2 Glutathione <=> Glutathione disulfide + 2 H2O (R00274, EC 1.11.1.9). Catalysed by glutathione peroxidase: C1O28_12350.
- Glutathione => Cys-Gly + L-Glutamate. Glutathione + H2O <=> Cys-Gly + L-Glutamate (R00494, EC 3.4.19.13). Catalysed by gamma-glutamyltranspeptidase / glutathione hydrolase: ggt (C1O28_14010).
- Cys-Gly => Glycine + L-Cysteine. Cys-Gly + H2O <=> L-Cysteine + Glycine (R00899, EC 3.4.11.1, 3.4.11.2). Catalysed by leucyl aminopeptidase: C1O28_06115; aminopeptidase N: pepN (C1O28_06430).
- Glutathione + L-Amino acid => (5-L-Glutamyl)-L-amino acid + Cys-Gly. Glutathione + L-Amino acid <=> Cys-Gly + (5-L-Glutamyl)-L-amino acid (R01262, EC 2.3.2.2). Catalysed by gamma-glutamyltranspeptidase / glutathione hydrolase: ggt.
- R-S-Glutathione => R-S-Cysteinylglycine + L-Glutamate. R-S-Glutathione + H2O <=> R-S-Cysteinylglycine + L-Glutamate (R03916, EC 2.3.2.2). Catalysed by gamma-glutamyltranspeptidase / glutathione hydrolase: ggt.
- R-S-Cysteinylglycine => S-Substituted L-cysteine + Glycine. R-S-Cysteinylglycine + H2O <=> S-Substituted L-cysteine + Glycine (R04951, EC 3.4.11.1, 3.4.11.2). Catalysed by leucyl aminopeptidase: C1O28_06115; aminopeptidase N: pepN.
- NADP+ => NADPH. Isocitrate + NADP+ <=> 2-Oxoglutarate + CO2 + NADPH + H+ (R00267, EC 1.1.1.42). Catalysed by isocitrate dehydrogenase: C1O28_02300.
- NADP+ => NADPH. 6-Phospho-D-gluconate + NADP+ <=> D-Ribulose 5-phosphate + CO2 + NADPH + H+ (R01528, EC 1.1.1.44). Catalysed by 6-phosphogluconate dehydrogenase: C1O28_09425, gnd (C1O28_13555).
- NADP+ => NADPH. beta-D-Glucose 6-phosphate + NADP+ <=> D-Glucono-1,5-lactone 6-phosphate + NADPH + H+ (R02736, EC 1.1.1.363, 1.1.1.49). Catalysed by glucose-6-phosphate 1-dehydrogenase: C1O28_05610, zwf (C1O28_04750), C1O28_13740, C1O28_03700.
